Coenzyme metabolism > iron-sulfur cluster assembly machinery > cytosolic CIA system > assembly phase > electron donor complex
Actinidia chinensis, MapMan bin assignment (PLAZA 5.0)

Identifier: 7.11.3.1.1
Parent bin: Coenzyme metabolism > iron-sulfur cluster assembly machinery > cytosolic CIA system > assembly phase
Child terms with annotated genes: Coenzyme metabolism > iron-sulfur cluster assembly machinery > cytosolic CIA system > assembly phase > electron donor complex > component DRE2 (2); Coenzyme metabolism > iron-sulfur cluster assembly machinery > cytosolic CIA system > assembly phase > electron donor complex > component TAH18 (1)

Coenzyme metabolism > iron-sulfur cluster assembly machinery > cytosolic CIA system > assembly phase > electron donor complex > component DRE2 (2):
- Actinidia24398
- Actinidia11173

Coenzyme metabolism > iron-sulfur cluster assembly machinery > cytosolic CIA system > assembly phase > electron donor complex > component TAH18 (1):
Actinidia15879
